# Biosynthesis of type II polyketide products - Amycolatopsis albispora
KEGG pathway aab01057
Organism: Amycolatopsis albispora (Prokaryotes > Bacteria > Actinomycetota > Amycolatopsis)
Projected from a reference pathway through KEGG orthologs, so not all of it need apply to this organism.
Class: Metabolism > Metabolism of terpenoids and polyketides

Reactions
* (S)-Hemiketal => (S)-DNPA. (S)-Hemiketal <=> (S)-DNPA + H2O (R09308, EC 4.2.1.-). Catalysed by dehydratase: A4R43_39490.
* FMN => Reduced FMN. Reduced FMN + NAD+ <=> FMN + NADH + H+ (R05705, EC 1.5.1.-). Catalysed by flavin reductase ActVB: A4R43_29785.
